Lipid IV(A) biosynthesis in Pseudidiomarina sediminum

Class: Glycolipid biosynthesis. Proteins placed by automatic annotation (unreviewed entries).

Sub-pathway: lipid IV(A) from (3R)-3-hydroxytetradecanoyl-[acyl-carrier-protein] and UDP-N-acetyl-alpha-D-glucosamine
Step 1 of 6: acyl-[acyl-carrier-protein]--UDP-N-acetylglucosamine O-acyltransferase (EC 2.3.1.129). Genes: lpxA (CWI80_01485, A0A432Z891)
  a (3R)-hydroxyacyl-[ACP] + UDP-N-acetyl-alpha-D-glucosamine = a UDP-3-O-[(3R)-3-hydroxyacyl]-N-acetyl-alpha-D-glucosamine + holo-[ACP] [RHEA:67812]
Step 2 of 6: UDP-3-O-acyl-N-acetylglucosamine deacetylase (EC 3.5.1.108). Genes: lpxC (CWI80_04885, A0A432Z9V8)
  a UDP-3-O-[(3R)-3-hydroxyacyl]-N-acetyl-alpha-D-glucosamine + H2O = a UDP-3-O-[(3R)-3-hydroxyacyl]-alpha-D-glucosamine + acetate [RHEA:67816]
Step 4 of 6: UDP-2,3-diacylglucosamine diphosphatase (EC 3.6.1.54). Genes: lpxH (CWI80_03130, A0A432Z935)
  UDP-2-N,3-O-bis[(3R)-3-hydroxytetradecanoyl]-alpha-D-glucosamine + H2O = 2-N,3-O-bis[(3R)-3-hydroxytetradecanoyl]-alpha-D-glucosaminyl 1-phosphate + UMP + 2 H(+) [RHEA:25213]
Step 6 of 6: tetraacyldisaccharide 4'-kinase (EC 2.7.1.130). Genes: lpxK (CWI80_08555, A0A432Z3X6)
  a lipid A disaccharide + ATP = a lipid IVA + ADP + H(+) [RHEA:67840]
